Organism: Vanilla planifolia. Proteins placed by automatic annotation (unreviewed entries).

Sub-pathway: UDP-alpha-D-xylose from UDP-alpha-D-glucuronate
Step 1 of 1: UDP-glucuronate decarboxylase (EC 4.1.1.35). Genes: HPP92_000713 (A0A835S2Q9)
  UDP-alpha-D-glucuronate + H(+) = UDP-alpha-D-xylose + CO2 [RHEA:23916]

Not placed at a step:
Other members. Genes: HPP92_019810 (A0A835Q3Z9), HPP92_001315 (A0A835RRH2), HPP92_002149 (A0A835RVB7), HPP92_001314 (A0A835S358), HPP92_001448 (A0A835S489), HPP92_002148 (A0A835S4S0), HPP92_001351 (A0A835VGZ4), HPP92_001366 (A0A835VGZ9), HPP92_001352 (A0A835VHH2), HPP92_001367 (A0A835VHH7)

Pathway: UDP-alpha-D-xylose biosynthesis (nucleotide-sugar biosynthesis) in Vanilla planifolia.
